# Polyketide sugar unit biosynthesis - Allostella sp. ATCC 35155
KEGG pathway stel00523
Organism: Allostella sp. ATCC 35155 (Prokaryotes > Bacteria > Alphaproteobacteria > Allostella)
Projected from a reference pathway through KEGG orthologs, so not all of it need apply to this organism.
Class: Metabolism > Metabolism of terpenoids and polyketides

[dTDP-L-Rha biosynthesis, Glc-1P => dTDP-L-Rha (module M00793, complete in this genome)]
(1) D-Glucose 1-phosphate => dTDP-glucose. dTTP + D-Glucose 1-phosphate <=> Diphosphate + dTDP-glucose (R02328, EC 2.7.7.24). Catalysed by glucose-1-phosphate thymidylyltransferase: STAQ_30860.
(2) dTDP-glucose => dTDP-4-oxo-6-deoxy-D-glucose. dTDP-glucose <=> dTDP-4-oxo-6-deoxy-D-glucose + H2O (R06513, EC 4.2.1.46). Catalysed by dTDP-glucose 4,6-dehydratase: rffG (STAQ_30880).
(3) dTDP-4-oxo-6-deoxy-D-glucose <=> dTDP-4-dehydro-beta-L-rhamnose (R06514, EC 5.1.3.13). Catalysed by dTDP-4-dehydrorhamnose 3,5-epimerase: STAQ_30890.
(4) dTDP-4-dehydro-beta-L-rhamnose => dTDP-L-rhamnose. dTDP-L-rhamnose + NADP+ <=> dTDP-4-dehydro-beta-L-rhamnose + NADPH + H+ (R02777, EC 1.1.1.133). Catalysed by dTDP-4-dehydrorhamnose reductase: STAQ_42430, STAQ_30870.

[Modules complete in this genome]
* dTDP-L-Rha biosynthesis, Glc-1P => dTDP-L-Rha (M00793)
